Isopentenyl diphosphate biosynthesis via DXP pathway in Bordetella genomosp. 11

Class: Isoprenoid biosynthesis. Proteins placed by automatic annotation (unreviewed entries).

Sub-pathway: isopentenyl diphosphate from 1-deoxy-D-xylulose 5-phosphate
Step 1 of 6: 1-deoxy-D-xylulose-5-phosphate reductoisomerase (EC 1.1.1.267). Genes: dxr (CAL28_13000, A0A261UEJ2)
  2-C-methyl-D-erythritol 4-phosphate + NADP(+) = 1-deoxy-D-xylulose 5-phosphate + NADPH + H(+) [RHEA:13717]
Step 2 of 6: 2-C-methyl-D-erythritol 4-phosphate cytidylyltransferase (EC 2.7.7.60). Genes: ispD (CAL28_20840, A0A261UIG0)
  2-C-methyl-D-erythritol 4-phosphate + CTP + H(+) = 4-CDP-2-C-methyl-D-erythritol + diphosphate [RHEA:13429]
Step 3 of 6: 4-(cytidine 5'-diphospho)-2-C-methyl-D-erythritol kinase (EC 2.7.1.148). Genes: ispE (CAL28_02535, A0A261UYH5)
  4-CDP-2-C-methyl-D-erythritol + ATP = 4-CDP-2-C-methyl-D-erythritol 2-phosphate + ADP + H(+) [RHEA:18437]
Step 4 of 6: 2-C-methyl-D-erythritol 2,4-cyclodiphosphate synthase (EC 4.6.1.12). Genes: ispF (CAL28_20835, A0A261UJA8)
  4-CDP-2-C-methyl-D-erythritol 2-phosphate = 2-C-methyl-D-erythritol 2,4-cyclic diphosphate + CMP [RHEA:23864]
Step 5 of 6: (E)-4-hydroxy-3-methylbut-2-enyl-diphosphate synthase (flavodoxin) (EC 1.17.7.3). Genes: ispG (CAL28_10085, A0A261UG25)
  (2E)-4-hydroxy-3-methylbut-2-enyl diphosphate + oxidized [flavodoxin] + H2O + 2 H(+) = 2-C-methyl-D-erythritol 2,4-cyclic diphosphate + reduced [flavodoxin] [RHEA:43604]
Step 6 of 6: 4-hydroxy-3-methylbut-2-enyl diphosphate reductase (EC 1.17.7.4). Genes: ispH (CAL28_19575, A0A261UIQ4)
  isopentenyl diphosphate + 2 oxidized [2Fe-2S]-[ferredoxin] + H2O = (2E)-4-hydroxy-3-methylbut-2-enyl diphosphate + 2 reduced [2Fe-2S]-[ferredoxin] + 2 H(+) [RHEA:24488]
  dimethylallyl diphosphate + 2 oxidized [2Fe-2S]-[ferredoxin] + H2O = (2E)-4-hydroxy-3-methylbut-2-enyl diphosphate + 2 reduced [2Fe-2S]-[ferredoxin] + 2 H(+) [RHEA:24825]
